CMP-3-deoxy-D-manno-octulosonate biosynthesis in Urbifossiella limnaea

Class: Nucleotide-sugar biosynthesis. Proteins placed by automatic annotation (unreviewed entries).

Sub-pathway: CMP-3-deoxy-D-manno-octulosonate from 3-deoxy-D-manno-octulosonate and CTP
Step 1 of 1: 3-deoxy-manno-octulosonate cytidylyltransferase (EC 2.7.7.38). Genes: kpsU (ETAA1_34400, A0A517XVD8)
  3-deoxy-alpha-D-manno-oct-2-ulosonate + CTP = CMP-3-deoxy-beta-D-manno-octulosonate + diphosphate [RHEA:23448]
